L-tryptophan biosynthesis in Enterococcus caccae ATCC BAA-1240

Class: Amino-acid biosynthesis. Proteins placed by automatic annotation (unreviewed entries).

Sub-pathway: L-tryptophan from chorismate
Step 1 of 5: anthranilate synthase (EC 4.1.3.27). Genes: trpE (UC7_00263, R3X8W0)
  chorismate + L-glutamine = anthranilate + pyruvate + L-glutamate + H(+) [RHEA:21732]
Step 2 of 5: anthranilate phosphoribosyltransferase (EC 2.4.2.18). Genes: trpD (UC7_00265, R3WSY5)
  N-(5-phospho-beta-D-ribosyl)anthranilate + diphosphate = 5-phospho-alpha-D-ribose 1-diphosphate + anthranilate [RHEA:11768]
Step 3 of 5: phosphoribosylanthranilate isomerase (EC 5.3.1.24). Genes: trpF (UC7_00267, R3U976)
  N-(5-phospho-beta-D-ribosyl)anthranilate = 1-(2-carboxyphenylamino)-1-deoxy-D-ribulose 5-phosphate [RHEA:21540]
Step 4 of 5: indole-3-glycerol-phosphate synthase (EC 4.1.1.48). Genes: trpC (UC7_00266, R3UAS4)
  1-(2-carboxyphenylamino)-1-deoxy-D-ribulose 5-phosphate + H(+) = (1S,2R)-1-C-(indol-3-yl)glycerol 3-phosphate + CO2 + H2O [RHEA:23476]
Step 5 of 5: tryptophan synthase (EC 4.2.1.20). Genes: trpA (UC7_00269, R3WRN9), trpB (UC7_00268, R3X8W4)
  (1S,2R)-1-C-(indol-3-yl)glycerol 3-phosphate + L-serine = D-glyceraldehyde 3-phosphate + L-tryptophan + H2O [RHEA:10532]
